Organism: Magnolia biondii
Source: MapMan bin assignment (PLAZA 5.0)

Endoplasmic reticulum (8):
MBI05_g31455_MAGBIO, MBI16_g26178_MAGBIO, MBI10_g39520_MAGBIO, MBI16_g18970_MAGBIO, MBI06_g35525_MAGBIO, MBI03_g18945_MAGBIO, MBI01_g39981_MAGBIO, MBI09_g41429_MAGBIO

Chloroplast (3):
MBI06_g36648_MAGBIO, MBI08_g40329_MAGBIO, MBI09_g08444_MAGBIO

Apoplast (3):
MBI10_g41073_MAGBIO, MBI10_g37695_MAGBIO, MBI05_g00408_MAGBIO

MapMan bin: Protein modification > cysteine disulfide formation
Identifier: 18.12
Parent bin: Protein modification
Child terms with annotated genes: Protein modification > cysteine disulfide formation > endoplasmic reticulum (8); Protein modification > cysteine disulfide formation > chloroplast (3); Protein modification > cysteine disulfide formation > apoplast (3)
